# Thiamine metabolism - Anaerostipes caccae
KEGG pathway acac00730
Organism: Anaerostipes caccae (Prokaryotes > Bacteria > Clostridia > Anaerostipes)
Derived from the reference map by orthology, which does not show that the pathway is active here.
Class: Metabolism > Metabolism of cofactors and vitamins

## Thiamine salvage pathway, HMP/HET => TMP (module M00899, complete in this genome)
(1) 5-(2-Hydroxyethyl)-4-methylthiazole => 4-Methyl-5-(2-phosphooxyethyl)thiazole. ATP + 5-(2-Hydroxyethyl)-4-methylthiazole <=> ADP + 4-Methyl-5-(2-phosphooxyethyl)thiazole (R04448, EC 2.7.1.50). Catalysed by hydroxyethylthiazole kinase: EYQ97_07220.
(2) New starting compound: 4-Amino-5-hydroxymethyl-2-methylpyrimidine => 4-Amino-2-methyl-5-(phosphooxymethyl)pyrimidine. ATP + 4-Amino-5-hydroxymethyl-2-methylpyrimidine <=> ADP + 4-Amino-2-methyl-5-(phosphooxymethyl)pyrimidine (R03471, EC 2.7.1.49). Catalysed by hydroxymethylpyrimidine/phosphomethylpyrimidine kinase: thiD (EYQ97_07230).
(3) 4-Amino-2-methyl-5-(phosphooxymethyl)pyrimidine => 4-Amino-5-hydroxymethyl-2-methylpyrimidine diphosphate. ATP + 4-Amino-2-methyl-5-(phosphooxymethyl)pyrimidine <=> ADP + 4-Amino-5-hydroxymethyl-2-methylpyrimidine diphosphate (R04509, EC 2.7.4.7). Catalysed by hydroxymethylpyrimidine/phosphomethylpyrimidine kinase: thiD.
(4) 4-Amino-5-hydroxymethyl-2-methylpyrimidine diphosphate + 4-Methyl-5-(2-phosphooxyethyl)thiazole => Thiamin monophosphate. 4-Amino-5-hydroxymethyl-2-methylpyrimidine diphosphate + 4-Methyl-5-(2-phosphooxyethyl)thiazole <=> Diphosphate + Thiamin monophosphate (R03223, EC 2.5.1.3). Catalysed by thiamine-phosphate pyrophosphorylase: thiE (EYQ97_07225).

## Thiamine biosynthesis, prokaryotes, AIR (+ DXP/tyrosine) => TMP/TPP (module M00127, partly present)
(1) Sulfur-carrier protein => Adenylyl-[sulfur-carrier protein]. Sulfur-carrier protein + ATP <=> Adenylyl-[sulfur-carrier protein] + Diphosphate (R07459, EC 2.7.7.73). Catalysed by sulfur carrier protein ThiS adenylyltransferase: thiF (EYQ97_11230).
(2) Adenylyl-[sulfur-carrier protein] => Thiocarboxy-[sulfur-carrier protein]. [Enzyme]-S-sulfanylcysteine + Adenylyl-[sulfur-carrier protein] + Reduced acceptor <=> AMP + Thiocarboxy-[sulfur-carrier protein] + [Enzyme]-cysteine + Acceptor (R07461, EC 2.8.1.4). Catalysed by tRNA uracil 4-sulfurtransferase: thiI (EYQ97_09975).
(3) New starting compound: L-Tyrosine => Iminoglycine. L-Tyrosine + S-Adenosyl-L-methionine + Reduced acceptor <=> Iminoglycine + 4-Cresol + 5'-Deoxyadenosine + L-Methionine + Acceptor (R10246, EC 4.1.99.19). Catalysed by 2-iminoacetate synthase: hydG (EYQ97_03415), thiH (EYQ97_11220).
(4) 1-Deoxy-D-xylulose 5-phosphate + Iminoglycine + Thiocarboxy-[sulfur-carrier protein] => 2-[(2R,5Z)-2-Carboxy-4-methylthiazol-5(2H)-ylidene]ethyl phosphate. 1-Deoxy-D-xylulose 5-phosphate + Iminoglycine + Thiocarboxy-[sulfur-carrier protein] <=> 2-[(2R,5Z)-2-Carboxy-4-methylthiazol-5(2H)-ylidene]ethyl phosphate + Sulfur-carrier protein + 2 H2O (R10247, EC 2.8.1.10). Catalysed by thiazole synthase: EYQ97_11225.
(5) 2-[(2R,5Z)-2-Carboxy-4-methylthiazol-5(2H)-ylidene]ethyl phosphate <=> 2-(2-Carboxy-4-methylthiazol-5-yl)ethyl phosphate (R09977, EC 5.3.99.10). Catalysed by thiazole tautomerase (transcriptional regulator TenI): EYQ97_11215.
(6) New starting compound: Aminoimidazole ribotide => 4-Amino-2-methyl-5-(phosphooxymethyl)pyrimidine. Aminoimidazole ribotide + S-Adenosyl-L-methionine <=> 4-Amino-2-methyl-5-(phosphooxymethyl)pyrimidine + 5'-Deoxyadenosine + L-Methionine + Formate + CO (R03472, EC 4.1.99.17). Catalysed by phosphomethylpyrimidine synthase: thiC (EYQ97_03380).
(7) 4-Amino-2-methyl-5-(phosphooxymethyl)pyrimidine => 4-Amino-5-hydroxymethyl-2-methylpyrimidine diphosphate. Reaction R04509 (thiD), as in step 3 of module M00899.
(8) 4-Amino-5-hydroxymethyl-2-methylpyrimidine diphosphate + 2-(2-Carboxy-4-methylthiazol-5-yl)ethyl phosphate => Thiamin monophosphate. 4-Amino-5-hydroxymethyl-2-methylpyrimidine diphosphate + 2-(2-Carboxy-4-methylthiazol-5-yl)ethyl phosphate <=> Thiamin monophosphate + Diphosphate + CO2 (R10712, EC 2.5.1.3). Catalysed by thiamine-phosphate pyrophosphorylase: thiE.
(9) Thiamin monophosphate => Thiamin diphosphate. Reaction R00617. No gene is listed for this step.

## Further reactions
* Thiamin monophosphate => Thiamine. Thiamin monophosphate + H2O <=> Thiamine + Orthophosphate (R02135, EC 3.1.3.100). Catalysed by ribosome biogenesis GTPase / thiamine phosphate phosphatase: rsgA (EYQ97_05195).
* Thiamine => Thiamin diphosphate. ATP + Thiamine <=> AMP + Thiamin diphosphate (R00619, EC 2.7.6.2). Catalysed by thiamine pyrophosphokinase: EYQ97_05200.
* Thiamin diphosphate => Thiamin monophosphate. Thiamin diphosphate + H2O <=> Thiamin monophosphate + Orthophosphate (R00615, EC 3.6.1.-). Catalysed by ribosome biogenesis GTPase / thiamine phosphate phosphatase: rsgA.
* Thiamin diphosphate => Thiamin triphosphate. Thiamin diphosphate + ADP <=> Thiamin triphosphate + AMP (R11319, EC 2.7.4.3). Catalysed by adenylate kinase: EYQ97_01800.
* D-Glyceraldehyde 3-phosphate + Pyruvate => 1-Deoxy-D-xylulose 5-phosphate. Pyruvate + D-Glyceraldehyde 3-phosphate <=> 1-Deoxy-D-xylulose 5-phosphate + CO2 (R05636, EC 2.2.1.7). Catalysed by 1-deoxy-D-xylulose-5-phosphate synthase: dxs (EYQ97_09620).
* [Enzyme]-cysteine + L-Cysteine => [Enzyme]-S-sulfanylcysteine. [Enzyme]-cysteine + L-Cysteine <=> [Enzyme]-S-sulfanylcysteine + L-Alanine (R07460, EC 2.8.1.7). Catalysed by cysteine desulfurase: nifS (EYQ97_06150), EYQ97_09980.

## Modules complete in this genome
* Thiamine salvage pathway, HMP/HET => TMP (M00899)
